Organism: Bifidobacterium choloepi. Proteins placed by automatic annotation (unreviewed entries).

Sub-pathway: AMP from ADP
Step 1 of 1: adenylate kinase (EC 2.7.4.3). Genes: adk (F6S87_03195, A0A6I5MYF1)
  AMP + ATP = 2 ADP [RHEA:12973]

Sub-pathway: AMP from adenine
Step 1 of 1: adenine phosphoribosyltransferase (EC 2.4.2.7). Genes: apt (F6S87_00400, A0A6I5N9E2)
  AMP + diphosphate = 5-phospho-alpha-D-ribose 1-diphosphate + adenine [RHEA:16609]

Pathway: AMP biosynthesis via salvage pathway (purine metabolism) in Bifidobacterium choloepi.
